FMN biosynthesis in Mediterraneibacter faecis

Class: Cofactor biosynthesis. Proteins placed by automatic annotation (unreviewed entries).

Sub-pathway: FMN from riboflavin (ATP route)
Step 1 of 1: riboflavin kinase (EC 2.7.1.26); FAD synthase (EC 2.7.7.2). Genes: GMD21_04565 (A0A844KDR0)
  riboflavin + ATP = FMN + ADP + H(+) [RHEA:14357]
  FMN + ATP + H(+) = FAD + diphosphate [RHEA:17237]
